Pathway: ABC transporters - Acinetobacter yuyunsongii
KEGG pathway ayu02010
Organism: Acinetobacter yuyunsongii (Prokaryotes > Bacteria > other Gammaproteobacteria > Acinetobacter)
The steps and any description are KEGG's general ones. This genome's genes are matched to them by orthology.
Only part of this genome's gene assignments is listed here.
Class: Environmental Information Processing > Membrane transport

## Interactions and regulation (reference wiring, genes placed by orthology)
* Sulfate/Thiosulfate is linked to cysT (relation type not given).
* Orthophosphate is linked to pstC (relation type not given).
* Lipopolysaccharide is linked to the complex of lptB + lptG (relation type not given).
* Urea is linked to the complex of urtE + urtD + urtC + urtB + urtA (relation type not given).
* Phospholipid is linked to the complex of mlaE + ABLB98_12425 [mlaC] (relation type not given).
* Zinc cation is linked to the complex of znuC + znuB (relation type not given).

## Genes
* pstC (ABLB98_04250): phosphate transport system permease protein [K02037]
* cysT (ABLB98_09170): sulfate/thiosulfate transport system permease protein [K02046]
* mlaE (ABLB98_12435): phospholipid/cholesterol/gamma-HCH transport system permease protein [K02066]
* lptB (ABLB98_04860): lipopolysaccharide export system ATP-binding protein [K06861; EC 7.5.2.5]
* ABLB98_12425: ABC transporter substrate-binding protein [K07323]
* znuB (ABLB98_00695): zinc transport system permease protein [K09816]
* znuC (ABLB98_00700): zinc transport system ATP-binding protein [K09817; EC 7.2.2.20]
* lptG (ABLB98_01105): lipopolysaccharide export system permease protein [K11720]
* urtA (ABLB98_13605): urea transport system substrate-binding protein [K11959]
* urtB (ABLB98_13600): urea transport system permease protein [K11960]
* urtC (ABLB98_13595): urea transport system permease protein [K11961]
* urtD (ABLB98_13590): urea transport system ATP-binding protein [K11962]
* urtE (ABLB98_13585): urea transport system ATP-binding protein [K11963]
